Organism: Dioscorea dumetorum
Source: MapMan bin assignment (PLAZA 5.0)

Subunit beta (2):
DDU506G0141, DDU333G0002

Subunit gamma (4):
DDU801G0440, DDU144G0020, DDU780G0009, DDU407G0128

Subunit delta (1):
DDU879G0496

Subunit zeta (4):
DDU137G0028, DDU914G0254, DDU137G0014, DDU550G0658

MapMan bin: Vesicle trafficking > Golgi-ER retrograde trafficking > Coat protein I (COPI) coatomer machinery > coat protein complex > cargo adaptor F-subcomplex
Identifier: 22.2.1.1.4
Parent bin: Vesicle trafficking > Golgi-ER retrograde trafficking > Coat protein I (COPI) coatomer machinery > coat protein complex
Child terms with annotated genes: Vesicle trafficking > Golgi-ER retrograde trafficking > Coat protein I (COPI) coatomer machinery > coat protein complex > cargo adaptor F-subcomplex > subunit beta (2); Vesicle trafficking > Golgi-ER retrograde trafficking > Coat protein I (COPI) coatomer machinery > coat protein complex > cargo adaptor F-subcomplex > subunit gamma (4); Vesicle trafficking > Golgi-ER retrograde trafficking > Coat protein I (COPI) coatomer machinery > coat protein complex > cargo adaptor F-subcomplex > subunit delta (1); Vesicle trafficking > Golgi-ER retrograde trafficking > Coat protein I (COPI) coatomer machinery > coat protein complex > cargo adaptor F-subcomplex > subunit zeta (4)
